Ectoine biosynthesis in Alkalicoccus daliensis

Class: Amine and polyamine biosynthesis. Proteins placed by automatic annotation (unreviewed entries).

Sub-pathway: L-ectoine from L-aspartate 4-semialdehyde
Step 1 of 3: diaminobutyrate--2-oxoglutarate transaminase (EC 2.6.1.76). Genes: SAMN04488053_105152 (A0A1H0FY91)
  L-2,4-diaminobutanoate + 2-oxoglutarate = L-aspartate 4-semialdehyde + L-glutamate [RHEA:11160]
Step 2 of 3: diaminobutyrate acetyltransferase (EC 2.3.1.178). Genes: ectA (SAMN04488053_105151, A0A1H0FYP1)
  L-2,4-diaminobutanoate + acetyl-CoA = (2S)-4-acetamido-2-aminobutanoate + CoA + H(+) [RHEA:16901]
Step 3 of 3: ectoine synthase (EC 4.2.1.108). Genes: ectC (SAMN04488053_105153, A0A1H0FYL3)
  (2S)-4-acetamido-2-aminobutanoate = L-ectoine + H2O [RHEA:17281]
